A KEGG organism pathway
Organism: Shewanella amazonensis (Prokaryotes > Bacteria > other Gammaproteobacteria > Shewanella)
Projected from a reference pathway through KEGG orthologs, so not all of it need apply to this organism.

Reaction sequence 1 (genes listed for only part of it):
(1) L-Glutamate => 4-Aminobutanoate. Reaction R00261. No gene is listed for this step.
(2) 4-Aminobutanoate <=> Succinate semialdehyde. 4-Aminobutanoate + 2-Oxoglutarate <=> Succinate semialdehyde + L-Glutamate (R01648, EC 2.6.1.19). Catalysed by 4-aminobutyrate aminotransferase / (S)-3-amino-2-methylpropionate transaminase / 5-aminovalerate transaminase: Sama_2636, Sama_3606.
(3) Succinate semialdehyde => Succinate. Succinate semialdehyde + NAD+ + H2O <=> Succinate + NADH + H+ (R00713, EC 1.2.1.16). Catalysed by succinate-semialdehyde dehydrogenase / glutarate-semialdehyde dehydrogenase: Sama_2637. Alternatively: Succinate semialdehyde + NADP+ + H2O <=> Succinate + NADPH + H+ (R00714, EC 1.2.1.16, 1.2.1.79). Catalysed by succinate-semialdehyde dehydrogenase / glutarate-semialdehyde dehydrogenase: Sama_2637.

Reaction sequence 2 (genes listed for only part of it):
(1) Acetyl-CoA <=> Acetoacetyl-CoA. 2 Acetyl-CoA <=> CoA + Acetoacetyl-CoA (R00238, EC 2.3.1.9). Catalysed by acetyl-CoA C-acetyltransferase: Sama_1375.
(2) Acetoacetyl-CoA + Acetyl-CoA => (S)-3-Hydroxy-3-methylglutaryl-CoA. Reaction R01978. No gene is listed for this step.
(3) (S)-3-Hydroxy-3-methylglutaryl-CoA => Acetoacetate + Acetyl-CoA. (S)-3-Hydroxy-3-methylglutaryl-CoA <=> Acetyl-CoA + Acetoacetate (R01360, EC 4.1.3.4). Catalysed by hydroxymethylglutaryl-CoA lyase: Sama_1358.
(4) Acetoacetate <=> (R)-3-Hydroxybutanoate. (R)-3-Hydroxybutanoate + NAD+ <=> Acetoacetate + NADH + H+ (R01361, EC 1.1.1.30). Catalysed by 3-hydroxybutyrate dehydrogenase: Sama_0517.
(5) From the product of step 3: Acetoacetate => Acetone. Reaction R01366. No gene is listed for this step.

Further reactions:
* Acetoacetate <=> Acetoacetyl-CoA. Succinyl-CoA + Acetoacetate <=> Succinate + Acetoacetyl-CoA (R00410, EC 2.8.3.5). Catalysed by 3-oxoacid CoA-transferase subunit A: Sama_1357, Sama_0518; 3-oxoacid CoA-transferase subunit B: Sama_1356, Sama_0519.
* Succinate <=> Fumarate. Quinone + Succinate <=> Hydroquinone + Fumarate (R02164, EC 1.3.5.1). Catalysed by succinate dehydrogenase flavoprotein subunit: Sama_3220; succinate dehydrogenase flavoprotein subunit: Sama_1425; succinate dehydrogenase iron-sulfur subunit: Sama_1426; succinate dehydrogenase cytochrome b subunit: Sama_1423; succinate dehydrogenase membrane anchor subunit: Sama_1424; succinate dehydrogenase iron-sulfur subunit: Sama_3219; succinate dehydrogenase subunit C: Sama_3222, Sama_3221.
* Fumarate <=> Succinate. Succinate + 2 Ferricytochrome c <=> Fumarate + 2 Ferrocytochrome c (R13137, EC 1.3.2.4). Catalysed by fumarate reductase (cytochrome): Sama_0611.
* Pyruvate => Acetyl-CoA. Acetyl-CoA + Formate <=> CoA + Pyruvate (R00212, EC 2.3.1.54). Catalysed by formate C-acetyltransferase: Sama_1498.
* Pyruvate => (S)-2-Acetolactate. (S)-2-Acetolactate + CO2 <=> 2 Pyruvate (R00226, EC 2.2.1.6). Catalysed by acetolactate synthase I/II/III large subunit: Sama_2018, Sama_3281; acetolactate synthase I/III small subunit: Sama_2019; acetolactate synthase II small subunit: Sama_3280.
* Butanal => Butanoyl-CoA. Butanal + CoA + NAD+ <=> Butanoyl-CoA + NADH + H+ (R01172, EC 1.2.1.10). Catalysed by acetaldehyde dehydrogenase / alcohol dehydrogenase: Sama_1693.
* Crotonoyl-CoA => Butanoyl-CoA. Butanoyl-CoA + NAD+ <=> Crotonoyl-CoA + NADH + H+ (R01171, EC 1.3.1.44). Catalysed by enoyl-[acyl-carrier protein] reductase / trans-2-enoyl-CoA reductase (NAD+): Sama_1230.
* Crotonoyl-CoA <=> (S)-3-Hydroxybutanoyl-CoA. (S)-3-Hydroxybutanoyl-CoA <=> Crotonoyl-CoA + H2O (R03026, EC 4.2.1.17). Catalysed by 3-hydroxyacyl-CoA dehydrogenase / enoyl-CoA hydratase / 3-hydroxybutyryl-CoA epimerase: Sama_2167; 3-hydroxyacyl-CoA dehydrogenase / enoyl-CoA hydratase / 3-hydroxybutyryl-CoA epimerase / enoyl-CoA isomerase: Sama_0032.
* (S)-3-Hydroxybutanoyl-CoA <=> Acetoacetyl-CoA. (S)-3-Hydroxybutanoyl-CoA + NAD+ <=> Acetoacetyl-CoA + NADH + H+ (R01975, EC 1.1.1.35). Catalysed by 3-hydroxyacyl-CoA dehydrogenase / enoyl-CoA hydratase / 3-hydroxybutyryl-CoA epimerase: Sama_2167; 3-hydroxyacyl-CoA dehydrogenase / enoyl-CoA hydratase / 3-hydroxybutyryl-CoA epimerase / enoyl-CoA isomerase: Sama_0032.
* (S)-3-Hydroxybutanoyl-CoA <=> (R)-3-Hydroxybutanoyl-CoA (R03276, EC 5.1.2.3). Catalysed by 3-hydroxyacyl-CoA dehydrogenase / enoyl-CoA hydratase / 3-hydroxybutyryl-CoA epimerase: Sama_2167; 3-hydroxyacyl-CoA dehydrogenase / enoyl-CoA hydratase / 3-hydroxybutyryl-CoA epimerase / enoyl-CoA isomerase: Sama_0032.
* (R)-3-Hydroxybutanoyl-CoA <=> Acetoacetyl-CoA. (R)-3-Hydroxybutanoyl-CoA + NADP+ <=> Acetoacetyl-CoA + NADPH + H+ (R01977, EC 1.1.1.36). Catalysed by acetoacetyl-CoA reductase: Sama_2250.
* Glutaconyl-1-CoA => Crotonoyl-CoA. Glutaconyl-1-CoA <=> Crotonoyl-CoA + CO2 (R03028, EC 1.3.8.6, 7.2.4.5). Catalysed by carboxybiotin decarboxylase: Sama_1053.

This pathway is Butanoate metabolism - Shewanella amazonensis.
KEGG pathway saz00650
Class: Metabolism > Carbohydrate metabolism
